Sulfur relay system - Geobacter sp. M21
KEGG pathway gem04122
Organism: Geobacter sp. M21 (Prokaryotes > Bacteria > Thermodesulfobacteriota > Geobacter)
Projected from a reference pathway through KEGG orthologs, so not all of it need apply to this organism.
Class: Genetic Information Processing > Folding, sorting and degradation

[Interactions and regulation (reference wiring, genes placed by orthology)]
  GM21_2647 [iscS] activates GM21_0072 [TST]/GM21_4123 [TST].

[Genes]
  GM21_2647: cysteine desulfurase NifS [K04487; EC 2.8.1.7]
  GM21_0072: Rhodanese domain protein [K01011; EC 2.8.1.1, 2.8.1.2]
  GM21_4123: Rhodanese domain protein [K01011; EC 2.8.1.1, 2.8.1.2]
  GM21_0065: thiamine biosynthesis protein [K00566; EC 2.8.1.13]
  GM21_0981: tRNA (5-methylaminomethyl-2-thiouridylate)-methyltransferase [K00566; EC 2.8.1.13]
  GM21_2244: tRNA (5-methylaminomethyl-2-thiouridylate)-methyltransferase [K00566; EC 2.8.1.13]
  GM21_1951: molybdenum cofactor biosynthesis protein A [K03639; EC 4.1.99.22]
  GM21_2818: molybdenum cofactor biosynthesis protein A [K03639; EC 4.1.99.22]
  GM21_2931: molybdenum cofactor biosynthesis protein A [K03639; EC 4.1.99.22]
  GM21_1949: molybdenum cofactor biosynthesis protein C [K03637; EC 4.6.1.17]
  GM21_2937: molybdenum cofactor biosynthesis protein C [K03637; EC 4.6.1.17]
  GM21_1948: molybdenum cofactor synthesis domain protein [K03831; EC 2.7.7.75]
  GM21_0667: thiamine biosynthesis protein ThiS [K03154]
  GM21_2239: thiamine biosynthesis protein ThiS [K03154]
  GM21_2241: Mov34/MPN/PAD-1 family protein [K21140; EC 3.13.1.6]
